PlantCoreMetabolism v2.0.0 (sshameer/Vallarino_et_al_2021): aerobicrespiration--electrondonorII
Organism: Solanum lycopersicum
8 reactions and 146 genes.

reaction | equation | compartment | EC | gene rule | PMID
NADH-DEHYDROG-A-RXN:NADH dehydrogenase (ubiquinone) | UBIQUINONE [mitochondrion innermembrane interacting with cristal space] + 5 H+ [mitochondrion] + NADH [mitochondrion] -> 4 H+ [mitochondrial intermembrane space] + NAD [mitochondrion] + UBIQUINOL [mitochondrion innermembrane interacting with cristal space] | several | 1.6.5.3 | Solyc12g036595_._1 or LOC101263481 [Solyc11g011470_._2] or Solyc10g062020_._1 or Solyc08g065620_._1 or Solyc00g118690_._1 or Solyc03g063495_._1 or Solyc10g045725_._1 or LOC104644452 [Solyc11g006750_._1] or LOC101248942 [Solyc11g070030_._2] or Solyc07g065280_._3 or Solyc12g035590_._2 or Solyc11g030930_._2 or Solyc07g042310_._1 or LOC101258660 [Solyc06g036350_._3] or Solyc10g062000_._1 or Solyc09g031550_._2 or Solyc12g036610_._1 or Solyc08g029250_._1 or LOC101250631 [Solyc09g091170_._3] or Solyc00g021630_._1 or Solyc03g063493_._1 or Solyc09g061460_._2 or Solyc11g030570_._1 or Solyc02g011910_._1 or Solyc03g019720_._4 or LOC101258498 [Solyc10g005230_._3] or Solyc11g030907_._1 or Solyc10g045760_._2 or Solyc12g036600_._2 or Solyc10g018950_._1 or Solyc12g036590_._1 or Solyc01g065770_._2 or Solyc03g013615_._1 or Solyc11g021090_._2 or Solyc03g063510_._1 or Solyc00g013130_._3 or Solyc11g030903_._1 or LOC101261389 [Solyc11g068510_._2] or Solyc00g231780_._2 or LOC101264166 [Solyc02g092270_._3] or Solyc02g011810_._2 or Solyc03g061560_._2 or Solyc08g077160_._2 or Solyc10g018943_._1 or Solyc09g031565_._1 or Solyc03g063500_._1 or LOC101243858 [Solyc02g062600_._3] or Solyc01g017333_._1 or LOC101255084 [Solyc04g008490_._2] or LOC101247776 [Solyc11g005880_._2] or Solyc01g017180_._2 or Solyc05g046390_._3 or Solyc10g052800_._1 or LOC101245288 [Solyc09g064450_._3] or Solyc02g080280_._2 or Solyc01g065593_._1 or Solyc10g061990_._2 or Solyc07g043415_._1 or Solyc01g065780_._1 or Solyc03g095890_._2 or Solyc01g065810_._2 or LOC101251020 [Solyc01g022750_._3] or Solyc00g013140_._2 or Solyc04g039800_._2 or Solyc11g030790_._2 or Solyc01g056725_._1 or Solyc11g044600_._2 or LOC101264478 [Solyc02g085040_._3] or Solyc10g061995_._1 or Solyc00g019950_._1 or LOC101258335 [Solyc03g007660_._3] or Solyc00g013137_._1 or Solyc11g021110_._2 or Solyc09g075795_._1 or LOC101264816 [Solyc04g045620_._3] or Solyc10g062050_._1 or LOC101252836 [Solyc02g085540_._1] or LOC101257611 [Solyc01g109620_._3] or Solyc01g020470_._2 or Solyc00g244290_._1 or Solyc07g026910_._2 or Solyc07g032420_._2 or LOC101244117 [Solyc09g065830_._3] or LOC101268050 [Solyc02g087240_._3] or Solyc00g094530_._1 or Solyc10g047420_._2 or LOC101268280 [Solyc05g026550_._3] or Solyc00g014830_._3 or Solyc10g062035_._1 or Solyc01g065597_._1 or LOC101266937 [Solyc04g080570_._3] or LOC101267068 [Solyc10g051350_._2] or Solyc11g050760_._2 or Solyc02g011780_._2 or Solyc10g045730_._1 or Solyc00g117655_._1 or Solyc12g036630_._1 or Solyc04g039790_._2 or Solyc04g077745_._1 or Solyc00g125990_._2 or Solyc12g036790_._2 or Solyc00g013180_._1 | -
NADH-DEHYDROG-A-RXN:NADH dehydrogenase (ubiquinone) | UBIQUINONE [mitochondrion innermembrane interacting with inter membrane space] + 5 H+ [mitochondrion] + NADH [mitochondrion] -> 4 H+ [cytoplasm] + NAD [mitochondrion] + UBIQUINOL [mitochondrion innermembrane interacting with inter membrane space] | several | 1.6.5.3 | Solyc12g036595_._1 or LOC101263481 [Solyc11g011470_._2] or Solyc10g062020_._1 or Solyc08g065620_._1 or Solyc00g118690_._1 or Solyc03g063495_._1 or Solyc10g045725_._1 or LOC104644452 [Solyc11g006750_._1] or LOC101248942 [Solyc11g070030_._2] or Solyc07g065280_._3 or Solyc12g035590_._2 or Solyc11g030930_._2 or Solyc07g042310_._1 or LOC101258660 [Solyc06g036350_._3] or Solyc10g062000_._1 or Solyc09g031550_._2 or Solyc12g036610_._1 or Solyc08g029250_._1 or LOC101250631 [Solyc09g091170_._3] or Solyc00g021630_._1 or Solyc03g063493_._1 or Solyc09g061460_._2 or Solyc11g030570_._1 or Solyc02g011910_._1 or Solyc03g019720_._4 or LOC101258498 [Solyc10g005230_._3] or Solyc11g030907_._1 or Solyc10g045760_._2 or Solyc12g036600_._2 or Solyc10g018950_._1 or Solyc12g036590_._1 or Solyc01g065770_._2 or Solyc03g013615_._1 or Solyc11g021090_._2 or Solyc03g063510_._1 or Solyc00g013130_._3 or Solyc11g030903_._1 or LOC101261389 [Solyc11g068510_._2] or Solyc00g231780_._2 or LOC101264166 [Solyc02g092270_._3] or Solyc02g011810_._2 or Solyc03g061560_._2 or Solyc08g077160_._2 or Solyc10g018943_._1 or Solyc09g031565_._1 or Solyc03g063500_._1 or LOC101243858 [Solyc02g062600_._3] or Solyc01g017333_._1 or LOC101247252 [Solyc09g059220_._1] or LOC101255084 [Solyc04g008490_._2] or LOC101247776 [Solyc11g005880_._2] or Solyc01g017180_._2 or Solyc05g046390_._3 or Solyc10g052800_._1 or LOC101245288 [Solyc09g064450_._3] or Solyc02g080280_._2 or Solyc01g065593_._1 or Solyc10g061990_._2 or Solyc07g043415_._1 or Solyc01g065780_._1 or Solyc03g095890_._2 or Solyc01g065810_._2 or LOC101251020 [Solyc01g022750_._3] or Solyc00g013140_._2 or Solyc04g039800_._2 or Solyc11g030790_._2 or Solyc01g056725_._1 or Solyc11g044600_._2 or LOC101264478 [Solyc02g085040_._3] or Solyc10g061995_._1 or Solyc00g019950_._1 or LOC101258335 [Solyc03g007660_._3] or Solyc00g013137_._1 or Solyc11g021110_._2 or Solyc09g075795_._1 or LOC101264816 [Solyc04g045620_._3] or Solyc10g062050_._1 or LOC101252836 [Solyc02g085540_._1] or LOC101257611 [Solyc01g109620_._3] or Solyc01g020470_._2 or Solyc00g244290_._1 or Solyc07g026910_._2 or Solyc07g032420_._2 or LOC101244117 [Solyc09g065830_._3] or LOC101268050 [Solyc02g087240_._3] or Solyc00g094530_._1 or Solyc10g047420_._2 or LOC101268280 [Solyc05g026550_._3] or Solyc00g014830_._3 or Solyc10g062035_._1 or Solyc01g065597_._1 or LOC101266937 [Solyc04g080570_._3] or LOC101267068 [Solyc10g051350_._2] or Solyc11g050760_._2 or Solyc02g011780_._2 or Solyc10g045730_._1 or Solyc00g117655_._1 or Solyc12g036630_._1 or Solyc04g039790_._2 or Solyc04g077745_._1 or Solyc00g125990_._2 or Solyc12g036790_._2 or Solyc00g013180_._1 | -
SUCCINATE-DEHYDROGENASE-UBIQUINONE-RXN:Succinate dehydrogenase (ubiquinone) | Succinate [mitochondrion] + UBIQUINONE [mitochondrion innermembrane interacting with cristal space] -> Fumarate [mitochondrion] + UBIQUINOL [mitochondrion innermembrane interacting with cristal space] | several | 1.3.5.1 | Solyc02g085350_._3 or LOC101262925 [Solyc06g073900_._3] or LOC101258854 [Solyc04g079180_._3] or LOC101265625 [Solyc12g088900_._2] or LOC101250127 [Solyc06g073360_._3] or LOC101258822 [Solyc11g071790_._2] or Solyc01g097020_._3 | -
SUCCINATE-DEHYDROGENASE-UBIQUINONE-RXN:Succinate dehydrogenase (ubiquinone) | Succinate [mitochondrion] + UBIQUINONE [mitochondrion innermembrane interacting with inter membrane space] -> Fumarate [mitochondrion] + UBIQUINOL [mitochondrion innermembrane interacting with inter membrane space] | several | 1.3.5.1 | Solyc02g085350_._3 or LOC101262925 [Solyc06g073900_._3] or LOC101258854 [Solyc04g079180_._3] or LOC101265625 [Solyc12g088900_._2] or LOC101250127 [Solyc06g073360_._3] or LOC101258822 [Solyc11g071790_._2] or Solyc01g097020_._3 | -
CYTOCHROME-C-OXIDASE-RXN:Cytochrome-c oxidase | 4 Cytochromes C Reduced [mitochondrion innermembrane interacting with inter membrane space] + 8 H+ [mitochondrion] + OXYGEN-MOLECULE [mitochondrion] -> 4 H+ [cytoplasm] + 2 H2O [mitochondrion] + 4 Cytochromes C Oxidized [mitochondrion innermembrane interacting with inter membrane space] | several | 1.9.3.1 | Solyc03g013390_._1 or LOC101247875 [Solyc02g091880_._3] or Solyc08g077410_._3 or LOC101262088 [Solyc12g042900_._2] or Solyc02g021362_._1 or Solyc03g063800_._2 or Solyc00g019730_._2 or Solyc12g035824_._1 or Solyc05g018250_._3 or LOC101264898 [Solyc03g043850_._3] or Solyc09g015870_._3 or Solyc07g019510_._3 or Solyc01g058410_._1 or Solyc05g045870_._2 or Solyc11g063610_._2 or Solyc12g039003_._1 or Solyc12g057120_._3 or Solyc03g063805_._1 or Solyc05g025560_._1 or Solyc11g056410_._2 or Solyc03g013460_._1 or Solyc04g074550_._3 or Solyc05g045850_._2 or Solyc06g067940_._3 or Solyc07g006270_._3 or Solyc05g045777_._1 or Solyc07g019505_._1 or Solyc09g015880_._3 or Solyc05g045923_._1 | -
1.10.2.2-RXN:Ubiquinol--cytochrome c reductase | 2 Cytochromes C Oxidized [mitochondrion innermembrane interacting with inter membrane space] + 2 H+ [mitochondrion] + UBIQUINOL [mitochondrion innermembrane interacting with inter membrane space] -> 2 Cytochromes C Reduced [mitochondrion innermembrane interacting with inter membrane space] + UBIQUINONE [mitochondrion innermembrane interacting with inter membrane space] + 4 H+ [cytoplasm] | several | 1.10.2.2 | Solyc05g012480_._3 or LOC101257727 [Solyc11g039840_._2] or Solyc00g047200_._1 or Solyc09g050020_._2 or Solyc02g088700_._3 or Solyc03g122000_._3 or Solyc08g065625_._1 | -
CYTOCHROME-C-OXIDASE-RXN:Cytochrome-c oxidase | 4 Cytochromes C Reduced [mitochondrion innermembrane interacting with cristal space] + OXYGEN-MOLECULE [mitochondrion] + 8 H+ [mitochondrion] -> 4 H+ [mitochondrial intermembrane space] + 4 Cytochromes C Oxidized [mitochondrion innermembrane interacting with cristal space] + 2 H2O [mitochondrion] | several | 1.9.3.1 | Solyc03g013390_._1 or LOC101247875 [Solyc02g091880_._3] or Solyc08g077410_._3 or LOC101262088 [Solyc12g042900_._2] or Solyc02g021362_._1 or Solyc03g063800_._2 or Solyc00g019730_._2 or Solyc12g035824_._1 or Solyc05g018250_._3 or LOC101264898 [Solyc03g043850_._3] or Solyc09g015870_._3 or Solyc07g019510_._3 or Solyc01g058410_._1 or Solyc05g045870_._2 or Solyc11g063610_._2 or Solyc12g039003_._1 or Solyc12g057120_._3 or Solyc03g063805_._1 or Solyc05g025560_._1 or Solyc11g056410_._2 or Solyc03g013460_._1 or Solyc04g074550_._3 or Solyc05g045850_._2 or Solyc06g067940_._3 or Solyc07g006270_._3 or Solyc05g045777_._1 or Solyc07g019505_._1 or Solyc09g015880_._3 or Solyc05g045923_._1 | -
1.10.2.2-RXN:Ubiquinol--cytochrome c reductase | 2 Cytochromes C Oxidized [mitochondrion innermembrane interacting with cristal space] + 2 H+ [mitochondrion] + UBIQUINOL [mitochondrion innermembrane interacting with cristal space] -> 4 H+ [mitochondrial intermembrane space] + UBIQUINONE [mitochondrion innermembrane interacting with cristal space] + 2 Cytochromes C Reduced [mitochondrion innermembrane interacting with cristal space] | several | 1.10.2.2 | Solyc05g012480_._3 or LOC101257727 [Solyc11g039840_._2] or Solyc00g047200_._1 or Solyc09g050020_._2 or Solyc02g088700_._3 or Solyc03g122000_._3 or Solyc08g065625_._1 | -